Organism: Pan paniscus
Source: Rat Genome Database Pathway Ontology annotations
Evidence codes: ISO sequence orthology

Genes annotated directly: ISO from SMPDB (6):
AOX1, CHRNA3, CHRNA4, CHRNB2, CYP2B6, FMO3

Pathway: nicotine pharmacokinetics pathway
The pathway of processing - absorption, distribution, metabolism or elimination - of nicotine, an agonist of nicotinic acetylcholine receptors. Genetic variations can result in changes in the availability of the drug.
Identifier: PW:0001449
Parent terms: is a nicotine drug pathway
